1206720.4 (emmamglass/ProbioticsAndWomensHealth): Galactose metabolism
Organism: Nocardia aobensis NBRC 100429
20 reactions and 25 genes.
The model file names no subsystems; reactions are grouped by the subsystem or pathway that their identifiers have in BiGG, VMH, KEGG or MetaCyc, so a group may be only a fragment of its pathway.
Gene identifiers with a prefix, such as nno:NONO_c53420, appear to be sequence matches in KEGG and can belong to other species.

reaction | equation | compartment | EC | gene rule | PMID
4-epimerase | UDP-glucose ⇌ UDP-galactose | cytosol | 5.1.3.2 | nno:NONO_c53420 or nno:NONO_c70350 or aja:AJAP_12880 or msao:MYCSP_22155 or ncy:NOCYR_3089 or syb:TZ53_13920 or fre:Franean1_0963 or bsd:BLASA_1188 or fsy:FsymDg_4186 or bsol:FSW04_18620 or kfl:Kfla_2495 or nbr:O3I_041325 or brs:S23_22500 or chre:IE160_09810 | -
UDP-D-galactopyranose furanomutase | UDP-galactose ⇌ UDP-D-galacto-1,4-furanose | cytosol | 5.4.99.9 | nno:NONO_c01380 | -
UDPglucose:alpha-D-galactose-1-phosphate uridylyltransferase | UDP-glucose + D-Galactose 1-phosphate ⇌ UDP-galactose + Glucose-1-phosphate | cytosol | 2.7.7.12 | nno:NONO_c19480 | -
ATP:D-tagatose-6-phosphate 1-phosphotransferase | D-Tagatose 6-phosphate + ATP ⇌ D-Tagatose 1,6-biphosphate + ADP + H+ | cytosol | 2.7.1.11, 2.7.1.144, 2.7.1.56 | nno:NONO_c71010 or nno:NONO_c48820 or nno:NONO_c57290 | -
CTP:D-Tagatose 6-phosphate 1-phosphotransferase | CTP + D-Tagatose 6-phosphate ⇌ H+ + CDP + D-Tagatose 1,6-biphosphate | cytosol | 2.7.1.11 | nno:NONO_c48820 | -
ITP:D-Tagatose 6-phosphate 1-phosphotransferase | ITP + D-Tagatose 6-phosphate ⇌ H+ + IDP + D-Tagatose 1,6-biphosphate | cytosol | 2.7.1.11 | nno:NONO_c48820 | -
UTP:D-Tagatose 6-phosphate 1-phosphotransferase | UTP + D-Tagatose 6-phosphate ⇌ UDP + H+ + D-Tagatose 1,6-biphosphate | cytosol | 2.7.1.11 | nno:NONO_c48820 | -
Galactosylglycerol Galactohydrolase | Galactosylglycerol + H2O ⇌ Glycerol + Galactose | cytosol | 3.2.1.22 | nno:NONO_c48560 | -
Manninotriose Galactohydrolase | Manninotriose + H2O ⇌ Galactose + Melibiose | cytosol | 3.2.1.22 | nno:NONO_c48560 | -
Melibiitol Galactohydrolase | Melibiitol + H2O ⇌ Sorbitol + Galactose | cytosol | 3.2.1.22 | nno:NONO_c48560 | -
Epimelibiose Galactohydrolase | Epimelibiose + H2O ⇌ D-Mannose + Galactose | cytosol | 3.2.1.22 | nno:NONO_c48560 | -
3-O-Alpha-D-Galactosyl-1D-Myo-Inositol Galactohydrolase | Galactinol + H2O ⇌ Galactose + L-Inositol | cytosol | 3.2.1.22 | nno:NONO_c48560 | -
ATP:D-galactose 1-phosphotransferase | ATP + Galactose ⇌ D-Galactose 1-phosphate + ADP + H+ | cytosol | 2.7.1.6 | nno:NONO_c19470 | -
Melibiose Galactohydrolase | Melibiose + H2O ⇌ alpha-D-Galactose + ALPHA-D-GLUCOSE | cytosol | 3.2.1.22 | nno:NONO_c48560 | -
R06070 | Melitose + H2O ⇌ Sucrose + alpha-D-Galactose | cytosol | 3.2.1.-, 3.2.1.22 | nno:NONO_c48560 | -
Sucrose Alpha-Glucohydrolase | Sucrose + H2O ⇌ D-Fructose + ALPHA-D-GLUCOSE | cytosol | 3.2.1.10, 3.2.1.20, 3.2.1.26 | nno:NONO_c61230 or dco:SAMEA4475696_1400 or mil:ML5_4286 | -
Stachyose Fructohydrolase | H2O + Stachyose ⇌ D-Fructose + Manninotriose | cytosol | 3.2.1.26 | mil:ML5_4286 | -
Raffinose Fructohydrolase | H2O + Melitose ⇌ D-Fructose + Melibiose | cytosol | 3.2.1.26 | mil:ML5_4286 | -
R03634 | Stachyose + H2O ⇌ Melitose + alpha-D-Galactose | cytosol | 3.2.1.22 | nno:NONO_c48560 | -
Galactitol:NAD+ 2-oxidoreductase | Dulcose + NAD ⇌ D-Tagatose + NADH + H+ | cytosol | 1.1.1.16 | malu:KU6B_04600 | -